L-phenylalanine degradation in Dromas ardeola

Class: Amino-acid degradation. Proteins placed by automatic annotation (unreviewed entries).

Sub-pathway: acetoacetate and fumarate from L-phenylalanine
Step 1 of 6: phenylalanine 4-monooxygenase (EC 1.14.16.1). Genes: Pah (DROARD_R12504, A0A7K5X0E5)
  (6R)-L-erythro-5,6,7,8-tetrahydrobiopterin + L-phenylalanine + O2 = (4aS,6R)-4a-hydroxy-L-erythro-5,6,7,8-tetrahydrobiopterin + L-tyrosine [RHEA:20273]
Step 2 of 6: tyrosine transaminase (EC 2.6.1.5); aromatic-amino-acid transaminase (EC 2.6.1.57). Genes: Tat (DROARD_R03492, A0A7K5X2M6)
  L-tyrosine + 2-oxoglutarate = 3-(4-hydroxyphenyl)pyruvate + L-glutamate [RHEA:15093]
Step 4 of 6: homogentisate 1,2-dioxygenase (EC 1.13.11.5). Genes: Hgd (DROARD_R13997, A0A7K5XCF4)
  homogentisate + O2 = 4-maleylacetoacetate + H(+) [RHEA:15449]
Step 5 of 6: maleylacetoacetate isomerase (EC 5.2.1.2); glutathione transferase (EC 2.5.1.18). Genes: Gstz1 (DROARD_R10586, A0A7K5X530)
  4-maleylacetoacetate = 4-fumarylacetoacetate [RHEA:14817]
  RX + glutathione = an S-substituted glutathione + a halide anion + H(+) [RHEA:16437]
Step 6 of 6: fumarylacetoacetase (EC 3.7.1.2). Genes: Fah (DROARD_R13439, A0A7K5Y108)
  4-fumarylacetoacetate + H2O = acetoacetate + fumarate + H(+) [RHEA:10244]
